Organism: Melioribacter roseus P3M-2. Proteins placed by automatic annotation (unreviewed entries).

Sub-pathway: 3-deoxy-D-manno-octulosonate from D-ribulose 5-phosphate
Step 2 of 3: 3-deoxy-8-phosphooctulonate synthase (EC 2.5.1.55). Genes: kdsA (MROS_0384, I6YSV1)
  D-arabinose 5-phosphate + phosphoenolpyruvate + H2O = 3-deoxy-alpha-D-manno-2-octulosonate-8-phosphate + phosphate [RHEA:14053]

Pathway: 3-deoxy-D-manno-octulosonate biosynthesis (carbohydrate biosynthesis) in Melioribacter roseus P3M-2.
